PHAs Metabolism in Tessaracoccus flavescens SST 39T
Subsystem of EMBL GEMs Tessaracoccus flavescens SST 39T, a genome-scale metabolic model of Tessaracoccus flavescens SST 39T. It holds 8 reactions and 1 gene.
The model file names no subsystems; reactions are grouped by the subsystem or pathway that their identifiers have in BiGG, VMH, KEGG or MetaCyc, so a group may be only a fragment of its pathway.

- (R)-3-Hydroxydecanoyl-[acyl-carrier protein] + CoA <=> Acyl carrier protein + (R)-Hydroxydecanoyl-CoA in the cytosol. 3 Hydroxyacyl ACPCoA Transacylase, no gene assigned.
- (R)-3-Hydroxydodecanoyl-[acyl-carrier protein] + CoA <=> Acyl carrier protein + (R)-3-Hydroxydodecanoyl-CoA in the cytosol. 3 Hydroxyacyl ACPCoA Transacylase, no gene assigned.
- (R)-3-Hydroxytetradecanoyl-[acyl-carrier protein] + CoA <=> Acyl carrier protein + (R)-3-hydroxytetradecanoyl-coa in the cytosol. 3 Hydroxyacyl ACPCoA Transacylase, no gene assigned.
- (R)-3-Hydroxyhexanoyl-[acyl-carrier protein] + CoA <=> Acyl carrier protein + (R)-Hydroxyhexanoyl-CoA in the cytosol. 3 Hydroxyacyl ACPCoA Transacylase, no gene assigned.
- 3-Oxohexanoyl-CoA + H+ + NADPH <=> NADP+ + (R)-Hydroxyhexanoyl-CoA in the cytosol. 3R  3 Hydroxyacyl CoANADP oxidoreductase (EC 1.1.1.36), encoded by WP_077348187.1.
- 3-Oxotetradecanoyl-CoA + H+ + NADPH <=> NADP+ + (R)-3-hydroxytetradecanoyl-coa in the cytosol. 3R  3 Hydroxyacyl CoANADP oxidoreductase (EC 1.1.1.36), encoded by WP_077348187.1.
- 3-Oxododecanoyl-CoA + H+ + NADPH <=> NADP+ + (R)-3-Hydroxydodecanoyl-CoA in the cytosol. R  Hydroxyacyl CoANADP oxidoreductase, encoded by WP_077348187.1.
- 3-Oxodecanoyl-CoA + H+ + NADPH <=> NADP+ + (R)-Hydroxydecanoyl-CoA in the cytosol. 3R  3 Hydroxyacyl CoANADP oxidoreductase (EC 1.1.1.36), encoded by WP_077348187.1.